Type II secretion/Type IV pili in Methylovirgula ligni BW863

Genome GCF_004135935.1 (Alphaproteobacteria); 1 of 27 orthologous groups present.

- PilF, Type IV pilus assembly pilotin PilF, contains TPR repeats (COG3063): CWB41_RS01435 (WP_115835753.1, 290 aa), CWB41_RS03625 (WP_115837245.1, 659 aa), CWB41_RS10220 (WP_115836815.1, 495 aa), CWB41_RS11565 (WP_245411272.1, 597 aa)
Not found in this genome: EpsS (COG6003), FimT (COG4970), GspC (COG3031), GspD (COG1450), GspE (COG2804), GspF (COG1459), GspL (COG4972), GspM (COG3166), GspN (COG6001), GspO (COG1989), GspO (COG2165), GspS (COG6002), ComE (COG4796), PulJ (COG4795), PilO (COG3167), FimV (COG3170), PilA (COG4969), PilE (COG4968), PilJ (COG6004), PilT (COG2805), PilV (COG4967), PilW (COG4966), PilX (COG4726), PilY1 (COG3419), PilX2 (COG6006), PilY2 (COG6005)
